# Two-component system - Sulfonitrofixus jiaomeiensis
KEGG pathway sji02020
Organism: Sulfonitrofixus jiaomeiensis (Prokaryotes > Bacteria > Campylobacterota > Sulfonitrofixus)
Genes are placed on KEGG's reference pathway by orthology. The organism may not use every step.
Only part of this genome's gene assignments is listed here.
Class: Environmental Information Processing > Signal transduction

Two-component signal transduction systems enable bacteria to sense, respond, and adapt to changes in their environment or in their intracellular state. Each two-component system consists of a sensor protein-histidine kinase (HK) and a response regulator (RR). In the prototypical two-component pathway, the sensor HK phosphorylates its own conserved His residue in response to a signal(s) in the environment. Subsequently, the phosphoryl group of HK is transferred onto a specific Asp residue on the RR. The activated RR can then effect changes in cellular physiology, often by regulating gene expression. Two-component pathways thus often enable cells to sense and respond to stimuli by inducing changes in transcription.

[Genes]
* ccoN (WCY20_01290): cytochrome c oxidase cbb3-type subunit I [K00404; EC 7.1.1.9]
* ccoO (WCY20_01295): cytochrome c oxidase cbb3-type subunit II [K00405]
* petA (WCY20_01730): ubiquinol-cytochrome c reductase iron-sulfur subunit [K00411; EC 7.1.1.8]
* cydB (WCY20_01220): cytochrome bd ubiquinol oxidase subunit II [K00426; EC 7.1.1.7]
* WCY20_10335: CheR family methyltransferase [K00575; EC 2.1.1.80]
* wecB (WCY20_01915): UDP-N-acetylglucosamine 2-epimerase (non-hydrolysing) [K01791; EC 5.1.3.14]
* wecB (WCY20_09845): UDP-N-acetylglucosamine 2-epimerase (non-hydrolysing) [K01791; EC 5.1.3.14]
* glnA (WCY20_02070): glutamine synthetase [K01915; EC 6.3.1.2]
* pstS (WCY20_00070): phosphate transport system substrate-binding protein [K02040]
* dnaA (WCY20_00005): chromosomal replication initiator protein [K02313]
* nifA (WCY20_13045): Nif-specific regulatory protein [K02584]
* rpoN (WCY20_13075): RNA polymerase sigma-54 factor [K03092]
* msrP (WCY20_13435): methionine sulfoxide reductase catalytic subunit [K07147; EC 1.8.-.-]
* WCY20_00295: cache domain-containing protein [K08738]
* WCY20_11070: c-type cytochrome [K08738]
* dctP (WCY20_07400): TRAP-type transport system periplasmic protein [K11688]
* WCY20_06275: TolC family protein [K12340]
* WCY20_06300: two-component system, OmpR family, response regulator ArlR [K18941]
